Siroheme biosynthesis in Jannaschia faecimaris

Class: Porphyrin-containing compound metabolism. Proteins placed by automatic annotation (unreviewed entries).

Sub-pathway: sirohydrochlorin from precorrin-2
Step 1 of 1: precorrin-2 dehydrogenase (EC 1.3.1.76). Genes: SAMN05444004_10923 (A0A1H3RMF6), SAMN05444004_12817 (A0A1H3UBI1)
  precorrin-2 + NAD(+) = sirohydrochlorin + NADH + 2 H(+) [RHEA:15613]

Not placed at a step:
Other members. Genes: SAMN05444004_104146 (A0A1H3NWW0)
